# Cell cycle - Caulobacter - Methylobacterium nodulans
KEGG pathway mno04112
Organism: Methylobacterium nodulans (Prokaryotes > Bacteria > Alphaproteobacteria > Methylobacterium)
Derived from the reference map by orthology, which does not show that the pathway is active here.
Class: Cellular Processes > Cell growth and death

## Interactions and regulation (reference wiring, genes placed by orthology)
* Key: -> activation, -| inhibition, => induced expression, =| repressed expression, --- binding, -+- dissociation, ..> indirect effect, -/- lost interaction, ... state change.
* Mnod_0001 [dnaA] => Mnod_5289 [podJ]; Mnod_3562 [dnaB] group (Mnod_3562 [dnaB], Mnod_4633 [dnaB], Mnod_5394 [dnaB], Mnod_6270 [dnaB], Mnod_6988 [dnaB])
* Mnod_5289 [podJ] --- Mnod_4820 [pleC]/Mnod_5476 [pleC]
* Mnod_4820 [pleC]/Mnod_5476 [pleC] -> Mnod_7417 [pleD] (phosphorylation)
* Mnod_4820 [pleC]/Mnod_5476 [pleC] -| Mnod_7418 [divK] (dephosphorylation)
* Mnod_4820 [pleC]/Mnod_5476 [pleC] --- Mnod_0712 [divJ]
* Mnod_7418 [divK] -| Mnod_5532 [cckA]
* Mnod_5532 [cckA] -> Mnod_1690 [chpT] (phosphorylation)
* Mnod_1690 [chpT] -> Mnod_3622 [ctrA]/Mnod_6286 [ctrA]/Mnod_6972 [ctrA] (phosphorylation)
* Mnod_1690 [chpT] -| Mnod_5952 [cpdR] (phosphorylation)
* Mnod_3622 [ctrA]/Mnod_6286 [ctrA]/Mnod_6972 [ctrA] => Mnod_7418 [divK]; Mnod_7438 [ftsQ]; Mnod_7436 [ftsZ]; Mnod_7437 [ftsA]; Mnod_7444 [ftsW]; Mnod_7443 [murG]; Mnod_1474 [ccrM]; Mnod_2564 [flp] group (Mnod_2564 [flp], Mnod_2565 [flp], Mnod_2824 [flp], Mnod_3792 [flp], Mnod_4699 [flp], Mnod_7268 [flp]); Mnod_7417 [pleD]; Mnod_3324 [dgcB]; Mnod_3328 [rcdA]
* Mnod_3622 [ctrA]/Mnod_6286 [ctrA]/Mnod_6972 [ctrA] =| Mnod_5289 [podJ]
* Mnod_0712 [divJ] -> Mnod_7418 [divK]; Mnod_7417 [pleD] (phosphorylation)
* Mnod_7407 [lon] -| Mnod_1474 [ccrM]
* the complex of Mnod_5772 [clpP]/Mnod_7330 [clpP]/Mnod_7405 [clpP] + Mnod_7406 [clpX] -| Mnod_3622 [ctrA]/Mnod_6286 [ctrA]/Mnod_6972 [ctrA]
* the complex of Mnod_5772 [clpP]/Mnod_7330 [clpP]/Mnod_7405 [clpP] + Mnod_7406 [clpX] -| Mnod_5952 [cpdR]

## Genes
* Mnod_7407: ATP-dependent protease La [K01338; EC 3.4.21.53]
* Mnod_5772: peptidase S14 ClpP [K01358; EC 3.4.21.92]
* Mnod_7330: peptidase S14 ClpP [K01358; EC 3.4.21.92]
* Mnod_7405: peptidase S14 ClpP [K01358; EC 3.4.21.92]
* Mnod_0001: chromosomal replication initiator protein DnaA [K02313]
* Mnod_3562: DnaB domain protein helicase domain protein [K02314; EC 5.6.2.3]
* Mnod_4633: replicative DNA helicase [K02314; EC 5.6.2.3]
* Mnod_5394: DnaB domain protein helicase domain protein [K02314; EC 5.6.2.3]
* Mnod_6270: DnaB domain protein helicase domain protein [K02314; EC 5.6.2.3]
* Mnod_6988: DnaB domain protein helicase domain protein [K02314; EC 5.6.2.3]
* Mnod_7417: response regulator receiver modulated diguanylate cyclase [K02488; EC 2.7.7.65]
* Mnod_7443: Glycosyltransferase 28 domain protein [K02563; EC 2.4.1.227]
* Mnod_2564: Flp/Fap pilin component [K02651]
* Mnod_2565: Flp/Fap pilin component [K02651]
* Mnod_2824: Flp/Fap pilin component [K02651]
* Mnod_3792: Flp/Fap pilin component [K02651]
* Mnod_4699: Flp/Fap pilin component [K02651]
* Mnod_7268: conserved hypothetical protein [K02651]
* Mnod_7436: cell division protein FtsZ [K03531]
* Mnod_7406: ATP-dependent Clp protease, ATP-binding subunit ClpX [K03544]
* Mnod_7444: cell cycle protein [K03588; EC 2.4.99.28]
* Mnod_7438: cell division protein FtsQ [K03589]
* Mnod_7437: cell division protein FtsA [K03590]
* Mnod_4820: histidine kinase [K07716; EC 2.7.13.3]
* Mnod_5476: PAS/PAC sensor signal transduction histidine kinase [K07716; EC 2.7.13.3]
* Mnod_0712: PAS/PAC sensor signal transduction histidine kinase [K11357; EC 2.7.13.3]
* Mnod_7418: response regulator receiver protein [K11443]
* Mnod_1532: membrane-associated zinc metalloprotease [K11749; EC 3.4.24.-]
* Mnod_1474: DNA methylase N-4/N-6 domain protein [K13581; EC 2.1.1.72]
* Mnod_5289: localization factor PodJL [K13582]
* Mnod_3622: two component transcriptional regulator, winged helix family [K13584]
* Mnod_6286: putative two component transcriptional regulator, winged helix family [K13584]
* Mnod_6972: putative two component transcriptional regulator, winged helix family [K13584]
* Mnod_5532: PAS/PAC sensor hybrid histidine kinase [K13587; EC 2.7.13.3]
* Mnod_1690: conserved hypothetical protein [K13588]
* Mnod_5952: response regulator receiver protein [K13589]
* Mnod_3324: diguanylate cyclase [K13590; EC 2.7.7.65]
* Mnod_3328: regulator of CtrA degradation [K13592]
* Mnod_0710: cyclic-di-GMP phosphodiesterase, flagellum assembly factor TipF [K13593]
